Organism: Neolewinella aurantiaca. Proteins placed by automatic annotation (unreviewed entries).

Sub-pathway: phenylpyruvate from prephenate
Step 1 of 1: prephenate dehydratase (EC 4.2.1.51). Genes: FUA23_09120 (A0A5C7FHC5)
  prephenate + H(+) = 3-phenylpyruvate + CO2 + H2O [RHEA:21648]

Pathway: L-phenylalanine biosynthesis (amino-acid biosynthesis) in Neolewinella aurantiaca.
